SLC-mediated transmembrane transport

Organism: Canis familiaris
Source: Reactome R-CFA-425407; GO: transmembrane transport (GO:0055085)

Inferred computationally, by protein orthology, from the curated human pathway; names of forms and residue numbers follow that pathway's proteins.

Part of: Transport of small molecules
Sub-pathways:
- SLC-mediated transport of organic anions
- SLC-mediated transport of neurotransmitters
- SLC-mediated transport of inorganic anions
- SLC-mediated transport of amino acids
- SLC-mediated transport of oligopeptides
- Metal ion SLC transporters
- Cellular hexose transport
- Inositol transporters
- Organic cation transport
- Transport of vitamins, nucleosides, and related molecules

References, PMID: 14624363, 12883891, 18400693, 7989337, 12719981, 15715662, 17693766, 16981043, 18195086, 23506886, 10334869, 19164095, 25819438, 14579113, 18523892, 17439925, 9096318, 12568659, 16211368

Participating genes (sub-pathways included) (220): A0A8I3PNY6, AHCYL2, APOD, ARL2, ARL2BP, AVP, CELSR3, CP, CTNS, FGF21, HEPH, HSD17B3, LCAT, LCN12, LCN15, LCN9, LOC119872581, MFSD4B, OBP2B, PDZD11, SLC10A6, SLC11A1, SLC11A2, SLC12A1, SLC12A2, SLC12A3, SLC12A5, SLC12A6, SLC12A7, SLC13A1, SLC13A2, SLC13A3, SLC13A4, SLC13A5, SLC14A1, SLC15A1, SLC15A4, SLC16A10, SLC16A2, SLC17A1, SLC17A5, SLC17A6, SLC17A7, SLC17A8, SLC1A1, SLC1A2, SLC1A3, SLC1A4, SLC1A5, SLC1A6, SLC1A7, SLC20A1, SLC20A2, SLC22A1, SLC22A11, SLC22A12, SLC22A15, SLC22A16, SLC22A18, SLC22A2, SLC22A3, SLC22A5, SLC22A6, SLC22A8, SLC24A2, SLC24A3, SLC24A4, SLC24A5, SLC25A1, SLC25A10, SLC25A11, SLC25A18, SLC25A22, SLC25A26, SLC25A29, SLC25A4, SLC25A5, SLC25A6, SLC26A1, SLC26A11, SLC26A2, SLC26A3, SLC26A4, SLC26A7, SLC26A9, SLC27A1, SLC27A4, SLC27A6, SLC28A3, SLC29A1, SLC29A2, SLC29A3, SLC29A4, SLC2A1, SLC2A10, SLC2A11, SLC2A12, SLC2A13, SLC2A2, SLC2A3, SLC2A4, SLC2A6, SLC2A8, SLC2A9, SLC30A1, SLC30A10, SLC30A5, SLC30A8, SLC31A1, SLC32A1, SLC33A1, SLC34A1, SLC34A2, SLC34A3, SLC35A1, SLC35A2, SLC35A3, SLC35B2, SLC35B3, SLC35B4, SLC35C1, SLC35D1, SLC36A1, SLC36A3, SLC36A4, SLC38A1, SLC38A2, SLC38A3, SLC38A4, SLC38A5, SLC39A1, SLC39A14, SLC39A2, SLC39A3, SLC39A4, SLC39A6, SLC39A7, SLC39A8, SLC3A1, SLC3A2, SLC40A1, SLC41A1, SLC41A2, SLC43A1, SLC43A2, SLC44A1, SLC44A2, SLC44A3, SLC44A4, SLC44A5, SLC45A3, SLC47A1, SLC47A2, SLC4A1, SLC4A10, SLC4A2, SLC4A3, SLC4A4, SLC4A5, SLC4A7, SLC4A8, SLC4A9, SLC50A1, SLC5A1, SLC5A10, SLC5A11, SLC5A12, SLC5A2, SLC5A3, SLC5A4, SLC5A5, SLC5A6, SLC5A7, SLC5A8, SLC5A9, SLC6A1, SLC6A11, SLC6A12, SLC6A13, SLC6A14, SLC6A15, SLC6A19, SLC6A2, SLC6A20, SLC6A3, SLC6A4, SLC6A5, SLC6A6, SLC6A7, SLC6A9, SLC7A1, SLC7A10, SLC7A11, SLC7A2, SLC7A5, SLC7A6, SLC7A8, SLC7A9, SLC8A2, SLC8A3, SLC8B1, SLC9A1, SLC9A2, SLC9A3, SLC9A4, SLC9A5, SLC9A6, SLC9A7, SLC9A8, SLC9A9, SLCO1A2, SLCO1B2, SLCO1C1, SLCO2A1, SLCO2B1, SLCO3A1, SLCO4A1, SLCO4C1, SNX12, SRI